# RNA biosynthesis > transcriptional regulation > AHL transcription factor superfamily > clade-A transcription factor (AHL)

Organism: Capsicum annuum
Source: MapMan bin assignment (PLAZA 5.0)

Genes assigned to this bin (13):
CAN.G630.40, CAN.G793.2, CAN.G806.10, CAN.G1330.16, CAN.G1216.14, CAN.G585.31, CAN.G170.1, CAN.G475.42, CAN.G582.19, CAN.G1659.10, CAN.G1394.25, CAN.G62.52, CAN.G700.1

Identifier: 15.5.8.1
Parent bin: RNA biosynthesis > transcriptional regulation > AHL transcription factor superfamily
